A KEGG organism pathway
Organism: Mannheimia haemolytica USDA-ARS-USMARC-183 (Prokaryotes > Bacteria > other Gammaproteobacteria > Mannheimia)
Genes are placed on KEGG's reference pathway by orthology. The organism may not use every step.

[Reaction sequence 1]
1. Ascorbate => L-Ascorbate 6-phosphate. Protein N(pi)-phospho-L-histidine + Ascorbate <=> Protein histidine + L-Ascorbate 6-phosphate (R07671, EC 2.7.1.194). Catalysed by ascorbate PTS system EIIA or EIIAB component: D650_1780; ascorbate PTS system EIIB component: D650_1820, D650_2070.
2. L-Ascorbate 6-phosphate => 3-Dehydro-L-gulonate 6-phosphate. L-Ascorbate 6-phosphate + H2O <=> 3-Dehydro-L-gulonate 6-phosphate (R07677, EC 3.1.1.-). Catalysed by L-ascorbate 6-phosphate lactonase: D650_1830.
3. 3-Dehydro-L-gulonate 6-phosphate => L-Xylulose 5-phosphate. 3-Dehydro-L-gulonate 6-phosphate + H+ <=> L-Xylulose 5-phosphate + CO2 (R07125, EC 4.1.1.85). Catalysed by 3-dehydro-L-gulonate-6-phosphate decarboxylase: ulaD (D650_1770).
4. L-Xylulose 5-phosphate => L-Ribulose 5-phosphate. L-Ribulose 5-phosphate <=> L-Xylulose 5-phosphate (R03244, EC 5.1.3.22). Catalysed by L-ribulose-5-phosphate 3-epimerase: D650_1850.
5. L-Ribulose 5-phosphate <=> D-Xylulose 5-phosphate (R05850, EC 5.1.3.4). Catalysed by L-ribulose-5-phosphate 4-epimerase: araD (D650_1860).

[Further reactions]
* L-Gulonate <=> L-Gulono-1,4-lactone. L-Gulono-1,4-lactone + H2O <=> L-Gulonate (R02933, EC 3.1.1.17). Catalysed by gluconolactonase: D650_460.
* 3-Dehydro-L-gulonate <=> (4R,5S)-4,5,6-Trihydroxy-2,3-dioxohexanoate. 3-Dehydro-L-gulonate + NAD+ <=> (4R,5S)-4,5,6-Trihydroxy-2,3-dioxohexanoate + NADH + H+ (R02637, EC 1.1.1.130). Catalysed by 3-dehydro-L-gulonate 2-dehydrogenase: D650_370.
* 3-Dehydro-L-gulonate <=> (4R,5S)-4,5,6-Trihydroxy-2,3-dioxohexanoate. 3-Dehydro-L-gulonate + NADP+ <=> (4R,5S)-4,5,6-Trihydroxy-2,3-dioxohexanoate + NADPH + H+ (R02639, EC 1.1.1.130). Catalysed by 3-dehydro-L-gulonate 2-dehydrogenase: D650_370.
* 3-Dehydro-L-gulonate => 3-Dehydro-L-gulonate 6-phosphate. 3-Dehydro-L-gulonate + ATP <=> 3-Dehydro-L-gulonate 6-phosphate + ADP (R07127, EC 2.7.1.53). Catalysed by L-xylulokinase: D650_470.

[Compounds on the reference map, across all species]
Pyruvate; 2-Oxoglutarate; UDP-glucose; Ascorbate; GDP-mannose; myo-Inositol; UDP-glucuronate; D-Glucuronate; D-Arabinose; D-Xylulose 5-phosphate; L-Arabinose; D-Galacturonate; 2,5-Dioxopentanoate; L-Arabinonate; D-Tagaturonate; UDP-D-galacturonate; 3-Dehydro-L-gulonate; D-Arabinono-1,4-lactone; 5-Dehydro-4-deoxy-D-glucarate; 2-Dehydro-3-deoxy-L-arabinonate; L-Gulonate; D-Glucarate; D-Arabinonate; D-Galactarate; L-Gulono-1,4-lactone; Monodehydroascorbate; L-Ribulose 5-phosphate; L-Arabinono-1,4-lactone; L-Galactono-1,4-lactone; 2-Hydroxy-3-oxopropanoate; Threonate; L-Galactose; GDP-L-galactose; D-Glucuronolactone; beta-D-Glucuronoside; 3-Dehydro-L-threonate; L-xylo-Hexulonolactone; L-Xylulose 5-phosphate; 2-Dehydro-3-deoxy-D-xylonate; 2-Dehydro-3-deoxy-D-glucarate; 1-Phospho-alpha-D-galacturonate; (4R,5S)-4,5,6-Trihydroxy-2,3-dioxohexanoate; D-Glucuronate 1-phosphate; L-Xylonate; L-Lyxonate; Dehydroascorbate; Dehydro-D-arabinono-1,4-lactone; 3-Dehydro-L-gulonate 6-phosphate; L-Gulose; L-Gulose 1-phosphate; GDP-L-gulose; beta-L-Galactose 1-phosphate; L-Galactonate; L-Ascorbate 6-phosphate; D-Galactaro-1,5-lactone; D-Galactaro-1,4-lactone; L-Galactono-1,5-lactone

Name of this pathway: Ascorbate and aldarate metabolism - Mannheimia haemolytica USDA-ARS-USMARC-183
KEGG pathway mhq00053
Class: Metabolism > Carbohydrate metabolism

[Modules complete in this genome]
* Ascorbate degradation, ascorbate => D-xylulose-5P (M00550)

[Related pathways]
* Citrate cycle (TCA cycle); Pentose and glucuronate interconversions; Fructose and mannose metabolism; Amino sugar and nucleotide sugar metabolism; Glyoxylate and dicarboxylate metabolism
